Lysine biosynthesis - Mycolicibacterium poriferae
KEGG pathway mpof00300
Organism: Mycolicibacterium poriferae (Prokaryotes > Bacteria > Actinomycetota > Mycolicibacterium)
The steps and any description are KEGG's general ones. This genome's genes are matched to them by orthology.
Class: Metabolism > Amino acid metabolism

## Lysine biosynthesis, succinyl-DAP pathway, aspartate => lysine (module M00016, complete in this genome)
(1) L-Aspartate => 4-Phospho-L-aspartate. ATP + L-Aspartate <=> ADP + 4-Phospho-L-aspartate (R00480, EC 2.7.2.4). Catalysed by aspartate kinase: ask (MPOR_01290).
(2) 4-Phospho-L-aspartate => L-Aspartate 4-semialdehyde. L-Aspartate 4-semialdehyde + Orthophosphate + NADP+ <=> 4-Phospho-L-aspartate + NADPH + H+ (R02291, EC 1.2.1.11). Catalysed by aspartate-semialdehyde dehydrogenase: asd (MPOR_01280).
(3) L-Aspartate 4-semialdehyde => (2S,4S)-4-Hydroxy-2,3,4,5-tetrahydrodipicolinate. L-Aspartate 4-semialdehyde + Pyruvate <=> (2S,4S)-4-Hydroxy-2,3,4,5-tetrahydrodipicolinate + H2O (R10147, EC 4.3.3.7). Catalysed by 4-hydroxy-tetrahydrodipicolinate synthase: MPOR_23240, dapA (MPOR_27040).
(4) (2S,4S)-4-Hydroxy-2,3,4,5-tetrahydrodipicolinate => 2,3,4,5-Tetrahydrodipicolinate. 2,3,4,5-Tetrahydrodipicolinate + NAD+ + H2O <=> (2S,4S)-4-Hydroxy-2,3,4,5-tetrahydrodipicolinate + NADH + H+ (R04198, EC 1.17.1.8). Catalysed by 4-hydroxy-tetrahydrodipicolinate reductase: dapB_3 (MPOR_26920), dapB_5 (MPOR_39590). Alternatively: 2,3,4,5-Tetrahydrodipicolinate + NADP+ + H2O <=> (2S,4S)-4-Hydroxy-2,3,4,5-tetrahydrodipicolinate + NADPH + H+ (R04199, EC 1.17.1.8). Catalysed by 4-hydroxy-tetrahydrodipicolinate reductase: dapB_3, dapB_5.
(5) 2,3,4,5-Tetrahydrodipicolinate => N-Succinyl-2-L-amino-6-oxoheptanedioate. Succinyl-CoA + 2,3,4,5-Tetrahydrodipicolinate + H2O <=> CoA + N-Succinyl-2-L-amino-6-oxoheptanedioate (R04365, EC 2.3.1.117). Catalysed by 2,3,4,5-tetrahydropyridine-2,6-dicarboxylate N-succinyltransferase: dapD (MPOR_45820).
(6) N-Succinyl-2-L-amino-6-oxoheptanedioate <=> N-Succinyl-LL-2,6-diaminoheptanedioate. N-Succinyl-LL-2,6-diaminoheptanedioate + 2-Oxoglutarate <=> N-Succinyl-2-L-amino-6-oxoheptanedioate + L-Glutamate (R04475, EC 2.6.1.17). Catalysed by acetylornithine/N-succinyldiaminopimelate aminotransferase: argD (MPOR_32030); N-succinyldiaminopimelate aminotransferase: MPOR_51850.
(7) N-Succinyl-LL-2,6-diaminoheptanedioate => LL-2,6-Diaminoheptanedioate. N-Succinyl-LL-2,6-diaminoheptanedioate + H2O <=> Succinate + LL-2,6-Diaminoheptanedioate (R02734, EC 3.5.1.18). Catalysed by succinyl-diaminopimelate desuccinylase: dapE (MPOR_45780).
(8) LL-2,6-Diaminoheptanedioate <=> meso-2,6-Diaminoheptanedioate (R02735, EC 5.1.1.7). Catalysed by diaminopimelate epimerase: dapF (MPOR_27380).
(9) meso-2,6-Diaminoheptanedioate => L-Lysine. meso-2,6-Diaminoheptanedioate <=> L-Lysine + CO2 (R00451, EC 4.1.1.20). Catalysed by diaminopimelate decarboxylase: lysA (MPOR_44450).

## Further reactions
- meso-2,6-Diaminoheptanedioate => UDP-N-acetylmuramoyl-L-alanyl-gamma-D-glutamyl-meso-2,6-diaminopimelate. ATP + UDP-N-acetylmuramoyl-L-alanyl-D-glutamate + meso-2,6-Diaminoheptanedioate <=> ADP + Orthophosphate + UDP-N-acetylmuramoyl-L-alanyl-gamma-D-glutamyl-meso-2,6-diaminopimelate (R02788, EC 6.3.2.13). Catalysed by UDP-N-acetylmuramoyl-L-alanyl-D-glutamate--2,6-diaminopimelate ligase: murE (MPOR_38350).
- UDP-N-acetylmuramoyl-L-alanyl-gamma-D-glutamyl-meso-2,6-diaminopimelate => UDP-N-acetylmuramoyl-L-alanyl-D-glutamyl-6-carboxy-L-lysyl-D-alanyl-D-alanine. ATP + UDP-N-acetylmuramoyl-L-alanyl-gamma-D-glutamyl-meso-2,6-diaminopimelate + D-Alanyl-D-alanine <=> ADP + Orthophosphate + UDP-N-acetylmuramoyl-L-alanyl-D-glutamyl-6-carboxy-L-lysyl-D-alanyl-D-alanine (R04617, EC 6.3.2.10). Catalysed by UDP-N-acetylmuramoyl-tripeptide--D-alanyl-D-alanine ligase: murF (MPOR_38340).
- L-Homoserine <=> L-Aspartate 4-semialdehyde. L-Homoserine + NAD+ <=> L-Aspartate 4-semialdehyde + NADH + H+ (R01773, EC 1.1.1.3). Catalysed by homoserine dehydrogenase: MPOR_44440.
- L-Homoserine <=> L-Aspartate 4-semialdehyde. L-Homoserine + NADP+ <=> L-Aspartate 4-semialdehyde + NADPH + H+ (R01775, EC 1.1.1.3). Catalysed by homoserine dehydrogenase: MPOR_44440.

## Modules complete in this genome
- Lysine biosynthesis, succinyl-DAP pathway, aspartate => lysine (M00016)
